One subsystem of EMBL GEMs Cucumibacter marinus DSM 18995, a genome-scale metabolic model of Cucumibacter marinus DSM 18995: 4 reactions and 5 genes.
The model file names no subsystems; reactions are grouped by the subsystem or pathway that their identifiers have in BiGG, VMH, KEGG or MetaCyc, so a group may be only a fragment of its pathway.

1. Glutamine synthetase, EC 6.3.1.2
   ATP + L-Glutamate + Ammonium → ADP + L-Glutamine + H+ + Phosphate  (cytosol)
   Genes: WP_029040041.1

2. Glutamate synthase (NADPH), EC 1.4.1.13
   2-Oxoglutarate + L-Glutamine + H+ + NADPH → 2 L-Glutamate + NADP+  (cytosol)
   Genes: WP_029042554.1 and WP_029042555.1

3. Glutamate dehydrogenase  NAD, EC 1.4.1.4
   L-Glutamate + H2O + NAD+ → 2-Oxoglutarate + H+ + NADH + Ammonium  (cytosol)
   Genes: WP_035872089.1

4. Glutamate dehydrogenase (NADP), EC 1.4.1.4
   L-Glutamate + H2O + NADP+ ⇌ 2-Oxoglutarate + H+ + NADPH + Ammonium  (cytosol)
   Genes: WP_029041542.1

Genes: WP_029040041.1, WP_035872089.1, WP_029041542.1, WP_029042554.1, WP_029042555.1

Subsystem: Glutamate metabolism